Pathway: Leishmaniasis - Cervus canadensis (wapiti)
KEGG pathway ccad05140
Organism: Cervus canadensis (wapiti) (Eukaryotes > Animals > Mammals > Artiodactyla)
The steps and any description are KEGG's general ones. This genome's genes are matched to them by orthology.
Class: Human Diseases > Infectious disease: parasitic

Interactions and regulation (reference wiring, genes placed by orthology)
- TLR4/TLR2 activates MYD88.
- TLR4/TLR2 indirectly activates NOS2.
- MYD88 activates IRAK1/IRAK4.
- IRAK1/IRAK4 activates TRAF6.
- TRAF6 activates the complex of TAB1/TAB2 + MAP3K7.
- The complex of TAB1/TAB2 + MAP3K7 indirectly phosphorylates NFKBIB/NFKBIA.
- NFKBIB/NFKBIA dissociates from NFKB1/RELA.
- NFKB1/RELA induces expression of IL1A, IL1B, IL12A/IL12B and TNF.
- NOS2 activates Nitric oxide.
- IL4 indirectly inhibits NOS2.
- C3 binds ITGAM/ITGB2.
- ITGAM/ITGB2 indirectly activates PTGS2.
- PTGS2 activates Prostaglandin E2.
- TGFB1/TGFB2/TGFB3 indirectly inhibits NOS2.
- FCGR1A/122430223 [FCGR2A]/122430259 [FCGR3] indirectly activates MAPK12 group (MAPK12, MAPK11, MAPK14, MAPK13) and PTGS2.
- MAPK12 group induces expression of NOS2 and IL12A/IL12B.
- EEF1A1 group (EEF1A1, EEF1A2, 122423875 [EEF1A], 122424037 [EEF1A], 122427624 [EEF1A], 122432303 [EEF1A], 122436414 [EEF1A], 122436789 [EEF1A], 122440066 [EEF1A], 122440369 [EEF1A], 122450881 [EEF1A], 122450882 [EEF1A], 122452869 [EEF1A], 122453312 [EEF1A], 122453328 [EEF1A], 122453644 [EEF1A], 122455175 [EEF1A]) activates PTPN6.
- PTPN6 inhibits MAPK3/MAPK1/122447261 [ERK] and JAK1/JAK2 by dephosphorylation.
- MAPK3/MAPK1/122447261 [ERK] activates ELK1 and JUN by phosphorylation.
- ELK1 induces expression of FOS.
- JAK1/JAK2 activates STAT1 by phosphorylation.
- STAT1 induces expression of NOS2, IL12A/IL12B and 122429106 [MHC2] group (122429106 [MHC2], 122429360 [MHC2], 122429361 [MHC2], 122429363 [MHC2], 122429364 [MHC2], 122429365 [MHC2], 122429366 [MHC2], 122429367 [MHC2], 122429558 [MHC2], 122429640 [MHC2], 122429717 [MHC2], 122429718 [MHC2], 122429860 [MHC2], 122429902 [MHC2], 122429972 [MHC2], 122429976 [MHC2], 122429977 [MHC2], 122429978 [MHC2]).
- N-Acylsphingosine inhibits PRKCB.
- N-Acylsphingosine indirectly inhibits MAPK3/MAPK1/122447261 [ERK].
- PRKCB activates the complex of NCF2 + NCF4 + NCF1.
- PRKCB activates MAPK3/MAPK1/122447261 [ERK] by phosphorylation.
- The complex of NCF2 + NCF4 + NCF1 dissociates from the complex of CYBB + 122420817 [CYBA].
- IFNG binds the complex of IFNGR1 + IFNGR2.
- The complex of IFNGR1 + IFNGR2 binds JAK1/JAK2.
- The complex of IFNGR1 + IFNGR2 indirectly induces expression of MARCKSL1/122431989 [MARCKSL1]/122448010 [MARCKSL1].

Genes
- NFKB1 (122422050): nuclear factor NF-kappa-B p105 subunit isoform X1 [K02580]
- NFKBIB (122420247): NF-kappa-B inhibitor beta [K02581]
- TNF (122430072): tumor necrosis factor [K03156]
- TRAF6 (122449806): TNF receptor-associated factor 6 [K03175; EC 2.3.2.27]
- EEF1A1 (122422627): elongation factor 1-alpha 1 [K03231]
- 122423875: elongation factor 1-alpha 1-like [K03231]
- 122424037: elongation factor 1-alpha 1-like [K03231]
- 122427624: elongation factor 1-alpha 1-like isoform X1 [K03231]
- 122432303: elongation factor 1-alpha 1-like [K03231]
- 122436414: elongation factor 1-alpha 1-like [K03231]
- 122436789: elongation factor 1-alpha 1-like [K03231]
- 122440066: elongation factor 1-alpha 1-like [K03231]
- 122440369: elongation factor 1-alpha 1-like [K03231]
- EEF1A2 (122448270): elongation factor 1-alpha 2 [K03231]
- 122450881: elongation factor 1-alpha 1-like [K03231]
- 122450882: elongation factor 1-alpha 1-like [K03231]
- 122452869: elongation factor 1-alpha 1-like [K03231]
- 122453312: elongation factor 1-alpha 1-like [K03231]
- 122453328: elongation factor 1-alpha 1-like [K03231]
- 122453644: elongation factor 1-alpha 1-like [K03231]
- 122455175: elongation factor 1-alpha 1-like [K03231]
- C3 (122440309): complement C3 [K03990]
- MAPK3 (122433033): mitogen-activated protein kinase 3 [K04371; EC 2.7.11.24]
- 122447261: mitogen-activated protein kinase 1-like [K04371; EC 2.7.11.24]
- MAPK1 (122455309): mitogen-activated protein kinase 1 [K04371; EC 2.7.11.24]
- ELK1 (122434868): ETS domain-containing protein Elk-1 [K04375]
- FOS (122443873): proto-oncogene C-Fos [K04379]
- IL1A (122442617): interleukin-1 alpha [K04383]
- TAB1 (122423255): TGF-beta-activated kinase 1 and MAP3K7-binding protein 1 isoform X1 [K04403]
- TAB2 (122433842): TGF-beta-activated kinase 1 and MAP3K7-binding protein 2 isoform X1 [K04404]
- MAP3K7 (122422588): mitogen-activated protein kinase kinase kinase 7 isoform X1 [K04427; EC 2.7.11.25]
- MAPK12 (122423529): mitogen-activated protein kinase 12 [K04441; EC 2.7.11.24]
- MAPK11 (122423531): mitogen-activated protein kinase 11 [K04441; EC 2.7.11.24]
- MAPK14 (122429123): mitogen-activated protein kinase 14 isoform X1 [K04441; EC 2.7.11.24]
- MAPK13 (122429963): mitogen-activated protein kinase 13 [K04441; EC 2.7.11.24]
- JAK2 (122452858): tyrosine-protein kinase JAK2 isoform X1 [K04447; EC 2.7.10.2]
- JUN (122436906): transcription factor AP-1 [K04448]
- IL1B (122441784): interleukin-1 beta [K04519]
- IFNG (122427438): interferon gamma [K04687]
- MYD88 (122424834): myeloid differentiation primary response protein MyD88 [K04729]
- IRAK1 (122434303): interleukin-1 receptor-associated kinase 1 isoform X1 [K04730; EC 2.7.11.1]
- IRAK4 (122427504): interleukin-1 receptor-associated kinase 4 isoform X1 [K04733; EC 2.7.11.1]
- NFKBIA (122455294): NF-kappa-B inhibitor alpha [K04734]
- RELA (122430633): transcription factor p65 isoform X1 [K04735]
- IFNGR1 (122433969): interferon gamma receptor 1 isoform X1 [K05132]
- IFNGR2 (122428752): interferon gamma receptor 2 isoform X1 [K05133]
- IL12A (122444988): interleukin-12 subunit alpha [K05406]
- IL12B (122439617): interleukin-12 subunit beta [K05425]
- IL4 (122439281): interleukin-4 [K05430]
- PTPN6 (122423792): tyrosine-protein phosphatase non-receptor type 6 isoform X1 [K05697; EC 3.1.3.48]
- ITGB1 (122447938): integrin beta-1 isoform X1 [K05719]
- ITGAM (122433397): integrin alpha-M [K06461]
- 122430259: low affinity immunoglobulin gamma Fc region receptor III-like isoform X1 [K06463]
- ITGB2 (122445429): integrin beta-2 [K06464]
- 122430223: low affinity immunoglobulin gamma Fc region receptor II-like isoform X1 [K06472]
- ITGA4 (122453527): integrin alpha-4 isoform X1 [K06483]
- FCGR1A (122433929): LOW QUALITY PROTEIN: high affinity immunoglobulin gamma Fc receptor I [K06498]
- 122429106: HLA class II histocompatibility antigen, DM alpha chain isoform X1 [K06752]
- 122429360: boLa class II histocompatibility antigen, DQB*0101 beta chain isoform X1 [K06752]
- 122429361: boLa class II histocompatibility antigen, DQB*0101 beta chain-like [K06752]
- 122429363: boLa class II histocompatibility antigen, DQB*0101 beta chain-like isoform X1 [K06752]
- 122429364: HLA class II histocompatibility antigen, DQ alpha 1 chain-like [K06752]
- 122429365: SLA class II histocompatibility antigen, DQ haplotype D alpha chain-like [K06752]
- 122429366: SLA class II histocompatibility antigen, DQ haplotype D alpha chain-like isoform X1 [K06752]
- 122429367: SLA class II histocompatibility antigen, DQ haplotype D alpha chain-like [K06752]
- 122429558: SLA class II histocompatibility antigen, DQ haplotype D alpha chain-like isoform X1 [K06752]
- 122429640: HLA class II histocompatibility antigen, DR alpha chain [K06752]
- 122429717: HLA class II histocompatibility antigen, DO beta chain isoform X1 [K06752]
- 122429718: boLa class II histocompatibility antigen, DQB*0101 beta chain-like [K06752]
- 122429860: DLA class II histocompatibility antigen, DR-1 beta chain-like isoform X1 [K06752]
- 122429902: HLA class II histocompatibility antigen, DM beta chain [K06752]
- 122429972: HLA class II histocompatibility antigen, DO alpha chain-like isoform X1 [K06752]
- 122429976: DLA class II histocompatibility antigen, DR-1 beta chain-like [K06752]
- 122429977: DLA class II histocompatibility antigen, DR-1 beta chain-like [K06752]
- 122429978: DLA class II histocompatibility antigen, DR-1 beta chain-like [K06752]
- 122420817: cytochrome b-245, alpha polypeptide [K08009]
- NCF2 (122452111): neutrophil cytosol factor 2 [K08010]
- NCF1 (122432985): neutrophil cytosol factor 1 isoform X1 [K08011]
- NCF4 (122423869): neutrophil cytosol factor 4 [K08012]
- TLR2 (122451361): toll-like receptor 2 [K10159]
- TLR4 (122431924): toll-like receptor 4 [K10160]
- JAK1 (122436869): tyrosine-protein kinase JAK1 [K11217; EC 2.7.10.2]
- STAT1 (122426277): signal transducer and activator of transcription 1-alpha/beta [K11220]
- PTGS2 (122452326): prostaglandin G/H synthase 2 [K11987; EC 1.14.99.1]
- NOS2 (122448629): nitric oxide synthase, inducible isoform X1 [K13241; EC 1.14.13.39]
- TGFB1 (122420314): transforming growth factor beta-1 proprotein [K13375]
- TGFB2 (122452400): transforming growth factor beta-2 proprotein isoform X1 [K13376]
- TGFB3 (122443885): transforming growth factor beta-3 proprotein [K13377]
- MARCKSL1 (122426239): MARCKS-related protein [K13536]
- 122431989: MARCKS-related protein [K13536]
- 122448010: MARCKS-related protein [K13536]
- PRKCB (122433081): protein kinase C beta type isoform X1 [K19662; EC 2.7.11.13]
- CYBB (122435269): cytochrome b-245 heavy chain [K21421; EC 1.-.-.-]
